MapMan bin: Nucleotide metabolism > pyrimidines > salvage pathway > uracil phosphoribosyltransferase (UPP)
Species: Quercus lobata
Database: MapMan bin assignment (PLAZA 5.0)
Identifier: 6.2.2.2
Parent bin: Nucleotide metabolism > pyrimidines > salvage pathway

Genes assigned to this bin (1):
- UPP (uracil phosphoribosyltransferase)
